# Cobalamin transport and metabolism - Candidatus Fluviicola riflensis
KEGG pathway flu04980
Organism: Candidatus Fluviicola riflensis (Prokaryotes > Bacteria > Bacteroidota > Fluviicola)
Genes are placed on KEGG's reference pathway by orthology. The organism may not use every step.
Class: Organismal Systems > Digestive system

## Interactions and regulation (reference wiring, genes placed by orthology)
CHH17_11355 [MMAB] activates Cob(II)alamin by binding.
Cobamide coenzyme activates CHH17_16395 [MUT]/CHH17_16400 [MUT].
Cobamide coenzyme binds CHH17_01175 [MMAA].
CHH17_01175 [MMAA] binds CHH17_16395 [MUT]/CHH17_16400 [MUT].

## Genes
CHH17_11355: ATP:cob(I)alamin adenosyltransferase [K00798; EC 2.5.1.17]
CHH17_01175: methylmalonyl Co-A mutase-associated GTPase MeaB [K07588; EC 3.6.5.-]
CHH17_16395: hypothetical protein [K01847; EC 5.4.99.2]
CHH17_16400: methylmalonyl-CoA mutase [K01847; EC 5.4.99.2]
CHH17_15645: methionine synthase [K00548; EC 2.1.1.13]
CHH17_15650: 5-methyltetrahydrofolate--homocysteine methyltransferase [K00548; EC 2.1.1.13]
